Pathway: Sulfur relay system - Oceaniferula spumae
KEGG pathway osu04122
Organism: Oceaniferula spumae (Prokaryotes > Bacteria > Verrucomicrobiota > Oceaniferula)
The steps and any description are KEGG's general ones. This genome's genes are matched to them by orthology.
Class: Genetic Information Processing > Folding, sorting and degradation

## Interactions and regulation (reference wiring, genes placed by orthology)
  Key: -> activation, -| inhibition, => induced expression, =| repressed expression, --- binding, -+- dissociation, ..> indirect effect, -/- lost interaction, ... state change.
  NT6N_17440 [iscS] -> NT6N_02510 [moeZR]

## Genes
  NT6N_17440: cysteine desulfurase NifS [K04487; EC 2.8.1.7]
  mnmA (NT6N_23090): (GenBank) tRNA-specific 2-thiouridylase MnmA [K00566; EC 2.8.1.13]
  moaE (NT6N_30020): (GenBank) molybdopterin-converting factor chain 2 [K03635; EC 2.8.1.12]
  moaA (NT6N_30070): (GenBank) cyclic pyranopterin monophosphate synthase [K03639; EC 4.1.99.22]
  NT6N_02510: molybdenum cofactor biosynthesis protein MoeB [K21147; EC 2.7.7.80, 2.7.7.-, 2.8.1.11, 2.8.1.-]
  moaC (NT6N_30040): (GenBank) cyclic pyranopterin monophosphate synthase accessory protein [K03637; EC 4.6.1.17]
  NT6N_09970: hypothetical protein [K03154]
